Regulon: ORGLA02G0063000 targets (part 3 of 5)
Species: Oryza glaberrima
Database: PlantRegMap
Method: promoter motif matches that lie in conserved elements or pass the FunTFBS conservation filter

Targets with a motif in a conserved element, continued:
ORGLA06G0272500, ORGLA05G0048200, ORGLA12G0151100, ORGLA02G0208900, ORGLA01G0046500, ORGLA03G0039100, ORGLA08G0158700, EPlOGLG00000015961, ORGLA07G0231700, ORGLA04G0102500, ORGLA01G0100500, EPlOGLG00000038834, ORGLA09G0080200, ORGLA12G0054300, EPlOGLG00000024503, ORGLA06G0112500, ORGLA11G0034100, ORGLA01G0134000, ORGLA01G0282600, ORGLA03G0268600, ORGLA05G0202500, ORGLA08G0054700, ORGLA03G0346900, EPlOGLG00000035313, EPlOGLG00000011398,
ORGLA01G0381500, ORGLA07G0061400, ORGLA12G0132600, ORGLA02G0022300, ORGLA03G0163500, ORGLA03G0048900, EPlOGLG00000019815, ORGLA06G0053900, ORGLA04G0197200, ORGLA02G0272100, EPlOGLG00000023971, ORGLA04G0077700, ORGLA03G0302400, ORGLA09G0122400, ORGLA01G0364900, EPlOGLG00000020130, ORGLA07G0266600, ORGLA12G0125700, ORGLA10G0132800, ORGLA05G0206500, EPlOGLG00000002584, ORGLA08G0081200, ORGLA11G0198500, ORGLA01G0178700, ORGLA07G0168600,
ORGLA09G0163000, ORGLA10G0145400, ORGLA03G0305700, ORGLA12G0021900, ORGLA08G0220300, ORGLA07G0245800, ORGLA02G0073400, ORGLA07G0173500, ORGLA12G0051900, ORGLA06G0200600, EPlOGLG00000008176, ORGLA05G0189300, ORGLA04G0228100, ORGLA01G0308500, ORGLA07G0172900, ORGLA03G0250700, ORGLA03G0040400, EPlOGLG00000016645, ORGLA02G0054300, ORGLA01G0192900, ORGLA04G0110300, ORGLA10G0116600, ORGLA02G0076000, ORGLA06G0119300, ORGLA08G0040900,
ORGLA09G0140000, ORGLA03G0102800, ORGLA10G0143700, ORGLA03G0301700, ORGLA11G0093800, ORGLA05G0091400, ORGLA10G0147800, ORGLA01G0278100, EPlOGLG00000027006, ORGLA06G0017400, ORGLA01G0311100, EPlOGLG00000020160, ORGLA10G0067900, ORGLA08G0084700, ORGLA08G0075000, ORGLA02G0283500, ORGLA02G0209200, ORGLA04G0038800, ORGLA10G0101500, EPlOGLG00000026967, ORGLA12G0000500, ORGLA12G0202600, EPlOGLG00000020284, ORGLA03G0030800, ORGLA09G0075900,
EPlOGLG00000004856, ORGLA07G0254800, ORGLA07G0207700, EPlOGLG00000009806, ORGLA04G0126800, ORGLA07G0149200, ORGLA01G0365500, ORGLA05G0111000, ORGLA12G0117400, ORGLA04G0242200, ORGLA02G0176000, ORGLA03G0148900, ORGLA09G0180900, ORGLA07G0145300, ORGLA04G0212100, ORGLA08G0029700, ORGLA12G0170300, ORGLA03G0041200, ORGLA04G0032900, ORGLA02G0232100, ORGLA04G0233000, ORGLA12G0156400, ORGLA02G0044000, ORGLA04G0264200, ORGLA10G0064800,
ORGLA03G0319000, ORGLA02G0161500, ORGLA04G0114100, ORGLA02G0134600, ORGLA06G0170200, EPlOGLG00000037177, ORGLA06G0050300, ORGLA07G0254200, ORGLA05G0165400, ORGLA04G0129500, ORGLA12G0068400, ORGLA02G0227700, ORGLA03G0165700, ORGLA03G0070100, ORGLA01G0222900, EPlOGLG00000020199, ORGLA04G0188000, ORGLA09G0116700, ORGLA09G0091200, ORGLA06G0180700, ORGLA01G0334000, ORGLA09G0119600, ORGLA09G0166700, ORGLA04G0190200, ORGLA02G0278500,
EPlOGLG00000026614, ORGLA08G0064700, ORGLA07G0100400, ORGLA07G0173700, ORGLA04G0075800, ORGLA12G0025500, ORGLA05G0124400, ORGLA01G0199700, ORGLA01G0040200, ORGLA04G0216300, ORGLA01G0237800, ORGLA05G0142900, ORGLA08G0215200, ORGLA07G0095700, ORGLA05G0145800, ORGLA04G0232400, EPlOGLG00000003057, EPlOGLG00000041045, ORGLA06G0128800, ORGLA06G0152300, ORGLA12G0067400, ORGLA02G0317500, ORGLA04G0223500, ORGLA11G0032200, ORGLA03G0348200,
ORGLA01G0206300, ORGLA07G0070900, ORGLA05G0126900, ORGLA03G0129200, ORGLA09G0089300, ORGLA11G0040500, ORGLA02G0211100, ORGLA06G0150400, ORGLA11G0188200, ORGLA01G0308900, ORGLA11G0020100, EPlOGLG00000024571, ORGLA02G0097400, ORGLA11G0058900, EPlOGLG00000032554, ORGLA03G0117700, ORGLA03G0090200, ORGLA03G0019700, EPlOGLG00000028013, ORGLA06G0197100, ORGLA06G0156400, ORGLA02G0315500, ORGLA11G0048100, ORGLA08G0081500, EPlOGLG00000039332,
ORGLA07G0117100, ORGLA12G0155900, ORGLA04G0112800, ORGLA05G0137000, EPlOGLG00000037501, ORGLA08G0034700, ORGLA10G0103800, ORGLA12G0115700, ORGLA01G0357100, ORGLA04G0176800, EPlOGLG00000001784, ORGLA09G0013000, ORGLA03G0329100, ORGLA05G0234500, EPlOGLG00000022616, ORGLA01G0070500, ORGLA01G0402900, ORGLA08G0064900, ORGLA02G0334200, ORGLA03G0234300, ORGLA01G0320600, ORGLA08G0025000, ORGLA01G0287600, ORGLA07G0116300, ORGLA02G0045800,
ORGLA07G0016600, ORGLA03G0355500, ORGLA03G0060300, ORGLA07G0216800, ORGLA02G0215400, ORGLA07G0214500, EPlOGLG00000024609, ORGLA08G0041600, EPlOGLG00000022587, ORGLA03G0351300, ORGLA06G0019000, EPlOGLG00000013733, ORGLA05G0177000, ORGLA01G0106900, EPlOGLG00000023681, ORGLA06G0292200, ORGLA02G0311800, ORGLA03G0099400, ORGLA02G0094900, ORGLA04G0056700, ORGLA01G0283800, ORGLA04G0050200, ORGLA10G0127600, ORGLA05G0035900, ORGLA06G0226900,
ORGLA03G0014800, ORGLA04G0121200, ORGLA02G0180100, ORGLA04G0138100, ORGLA03G0256000, ORGLA08G0071800, ORGLA04G0137700, ORGLA02G0090500, ORGLA03G0230300, ORGLA01G0018700, ORGLA06G0120500, EPlOGLG00000037853, ORGLA03G0259600, ORGLA08G0133000, ORGLA04G0246100, ORGLA01G0009000, ORGLA02G0301600, ORGLA06G0010500, ORGLA05G0212700, EPlOGLG00000003914, ORGLA08G0157100, ORGLA03G0054100, ORGLA06G0174400, ORGLA04G0244300, EPlOGLG00000019965,
ORGLA01G0162700, ORGLA04G0111000, ORGLA06G0096400, ORGLA03G0067100, ORGLA02G0106900, EPlOGLG00000015939, ORGLA05G0204400, EPlOGLG00000029541, EPlOGLG00000032161, ORGLA07G0071000, ORGLA06G0058400, ORGLA02G0074400, ORGLA07G0172400, EPlOGLG00000031345, ORGLA07G0204400, ORGLA02G0023100, ORGLA05G0196200, ORGLA01G0214600, ORGLA07G0047400, ORGLA03G0065900, ORGLA02G0247300, ORGLA01G0207600, ORGLA02G0014200, ORGLA08G0231900, EPlOGLG00000001660,
ORGLA03G0198900, ORGLA10G0138400, ORGLA08G0120300, ORGLA03G0360500, ORGLA02G0360600, EPlOGLG00000007805, ORGLA03G0025800, ORGLA06G0165000, EPlOGLG00000016151, ORGLA07G0020400, EPlOGLG00000021378, ORGLA02G0212200, ORGLA02G0031800, ORGLA12G0178300, ORGLA06G0152400, ORGLA09G0133900, ORGLA08G0219100, ORGLA07G0209500, ORGLA04G0253000, ORGLA04G0159300, ORGLA01G0262500, EPlOGLG00000040719, EPlOGLG00000017998, ORGLA06G0070200, ORGLA03G0227800,
ORGLA06G0048200, ORGLA03G0370300, ORGLA01G0151900, ORGLA02G0237400, ORGLA03G0360600, ORGLA07G0178400, ORGLA08G0151200, ORGLA06G0288200, ORGLA02G0148900, EPlOGLG00000024754, ORGLA01G0221000, EPlOGLG00000034996, ORGLA02G0226400, EPlOGLG00000040975, ORGLA04G0086500, ORGLA02G0092300, ORGLA07G0040400, EPlOGLG00000014933, EPlOGLG00000018454, ORGLA02G0330400, EPlOGLG00000016157, ORGLA08G0132700, ORGLA03G0181100, ORGLA02G0069100, ORGLA08G0208900,
ORGLA01G0282700, ORGLA12G0002500, ORGLA03G0005900, EPlOGLG00000001839, ORGLA05G0208900, ORGLA09G0076200, ORGLA05G0142300, ORGLA12G0008500, ORGLA01G0022800, ORGLA08G0057300, ORGLA03G0319400, ORGLA01G0328400, EPlOGLG00000029895, ORGLA01G0160800, ORGLA02G0162600, ORGLA02G0198000, ORGLA05G0032000, ORGLA06G0147400, ORGLA05G0247800, EPlOGLG00000023793, ORGLA04G0247200, ORGLA05G0131500, ORGLA05G0131300, ORGLA01G0077600, ORGLA05G0105700,
ORGLA01G0272500, ORGLA01G0345100, ORGLA12G0173100, ORGLA02G0069400, ORGLA12G0196500, ORGLA07G0210000, EPlOGLG00000028341, ORGLA01G0171100, EPlOGLG00000039568, EPlOGLG00000037693, ORGLA12G0020600, ORGLA03G0345300, ORGLA07G0074100, ORGLA09G0164200, EPlOGLG00000004421, ORGLA02G0258300, EPlOGLG00000016923, ORGLA01G0182900, EPlOGLG00000017194, ORGLA01G0232100, ORGLA02G0301400, ORGLA08G0098600, ORGLA04G0109600, ORGLA01G0095900, ORGLA11G0221200,
ORGLA12G0158900, ORGLA08G0073000, ORGLA03G0148600, ORGLA06G0231000, ORGLA08G0218900, ORGLA02G0077200, ORGLA07G0026400, EPlOGLG00000001897, ORGLA04G0173200, ORGLA10G0147000, ORGLA01G0182600, ORGLA09G0035800, ORGLA02G0112200, ORGLA06G0160700, ORGLA11G0064000, ORGLA03G0066700, EPlOGLG00000002443, ORGLA04G0179300, ORGLA09G0161800, ORGLA07G0169000, EPlOGLG00000025431, EPlOGLG00000028090, ORGLA07G0070500, ORGLA03G0134500, EPlOGLG00000013336,
ORGLA02G0335800, EPlOGLG00000018941, ORGLA01G0174200, EPlOGLG00000002244, ORGLA05G0111300, ORGLA05G0021600, ORGLA02G0069900, ORGLA09G0034000, ORGLA03G0068200, ORGLA01G0299200, EPlOGLG00000017154, ORGLA02G0098000, ORGLA03G0104500, ORGLA03G0211500, ORGLA05G0137200, EPlOGLG00000018936, ORGLA11G0128600, ORGLA05G0040800, ORGLA04G0228000, ORGLA08G0153800, ORGLA03G0169200, ORGLA06G0291300, ORGLA11G0212100, ORGLA09G0085300, ORGLA03G0002800,
EPlOGLG00000028989, ORGLA06G0020200, ORGLA06G0223800, ORGLA03G0316600, EPlOGLG00000018923, EPlOGLG00000031850, ORGLA02G0225200, ORGLA03G0196900, ORGLA03G0123700, ORGLA06G0167800, ORGLA01G0343200, ORGLA02G0166800, ORGLA05G0220300, ORGLA10G0054100, ORGLA09G0097400, ORGLA05G0187600, ORGLA08G0122300, ORGLA03G0346400, ORGLA03G0350900, ORGLA06G0089900, ORGLA01G0162600, ORGLA08G0005800, ORGLA04G0177500, ORGLA05G0066400, ORGLA03G0307100,
ORGLA06G0067300, EPlOGLG00000022078, ORGLA04G0178200, ORGLA10G0033100, EPlOGLG00000007247, EPlOGLG00000012681, ORGLA11G0023200, ORGLA12G0037500, ORGLA04G0158900, ORGLA06G0167000, ORGLA04G0138400, ORGLA02G0148100, ORGLA12G0005200, ORGLA11G0017000, EPlOGLG00000011003, ORGLA07G0214400, ORGLA03G0261100, ORGLA01G0072300, EPlOGLG00000020065, ORGLA01G0265500, ORGLA09G0058400, ORGLA03G0035300, EPlOGLG00000031679, ORGLA03G0321500, ORGLA01G0033000,
ORGLA09G0077700, ORGLA06G0120100, ORGLA12G0039600, ORGLA03G0004600, ORGLA03G0014300, EPlOGLG00000024319, ORGLA03G0213600, EPlOGLG00000024544, ORGLA11G0028600, ORGLA01G0339000, ORGLA04G0159400, EPlOGLG00000031572, ORGLA07G0024500, ORGLA04G0116700, EPlOGLG00000025467, ORGLA06G0212400, ORGLA02G0129400, ORGLA03G0264500, ORGLA05G0132600, ORGLA09G0176600, EPlOGLG00000026115, ORGLA05G0153400, EPlOGLG00000032185, EPlOGLG00000036872, ORGLA11G0018000,
ORGLA07G0189900, ORGLA02G0311700, EPlOGLG00000006863, EPlOGLG00000038790, EPlOGLG00000001874, ORGLA08G0170400, EPlOGLG00000017558, EPlOGLG00000012628, ORGLA09G0148000, ORGLA07G0196900, ORGLA01G0062400, EPlOGLG00000031776, ORGLA02G0301800, ORGLA05G0088400, ORGLA06G0236000, ORGLA06G0134900, ORGLA08G0123300, ORGLA06G0017300, ORGLA01G0299400, ORGLA11G0178000, ORGLA05G0068800, ORGLA05G0210000, EPlOGLG00000020278, ORGLA02G0169400, ORGLA03G0062100,
ORGLA07G0110200, ORGLA01G0087000, ORGLA03G0390400, ORGLA11G0213200, ORGLA12G0039100, ORGLA03G0228400, EPlOGLG00000008416, ORGLA07G0141100, ORGLA02G0178600, ORGLA01G0182300, EPlOGLG00000025597, ORGLA11G0212200, ORGLA07G0246000, ORGLA03G0079500, ORGLA05G0134500, ORGLA02G0252500, ORGLA07G0170400, ORGLA09G0147900, ORGLA01G0266600, ORGLA03G0153300, ORGLA03G0180600, ORGLA01G0407000, ORGLA03G0351700, ORGLA07G0002300, ORGLA03G0010000,
ORGLA09G0042800, ORGLA02G0116000, ORGLA04G0217200, ORGLA06G0051900, ORGLA03G0345000, ORGLA09G0009300, ORGLA02G0030500, EPlOGLG00000019842, EPlOGLG00000002788, ORGLA04G0260500, ORGLA05G0184900, EPlOGLG00000017580, ORGLA02G0108600, ORGLA03G0390500, ORGLA11G0150400, ORGLA09G0068400, EPlOGLG00000020791, ORGLA02G0209800, ORGLA07G0063000, EPlOGLG00000029550, ORGLA06G0158600, ORGLA05G0221700, ORGLA06G0189800, ORGLA02G0317600, ORGLA02G0117400,
ORGLA10G0079900, ORGLA01G0394100, ORGLA01G0044100, EPlOGLG00000008457, ORGLA12G0109400, ORGLA07G0215700, ORGLA05G0118300, ORGLA12G0134100, ORGLA01G0209500, ORGLA08G0216200, ORGLA05G0050100, ORGLA03G0304600, ORGLA11G0019300, EPlOGLG00000034169, ORGLA12G0199500, ORGLA10G0126200, EPlOGLG00000014896, ORGLA02G0012400, ORGLA04G0152700, ORGLA11G0136700, ORGLA09G0139200, ORGLA05G0017700, ORGLA02G0293800, EPlOGLG00000032173, EPlOGLG00000013864,
ORGLA02G0061500, ORGLA01G0395400, ORGLA07G0005400, ORGLA06G0199600, ORGLA03G0072700, ORGLA06G0017600, ORGLA10G0141000, ORGLA02G0270100, ORGLA01G0102600, ORGLA05G0230500, ORGLA01G0168300, EPlOGLG00000030524, ORGLA05G0008200, ORGLA06G0205100, EPlOGLG00000012893, ORGLA03G0281900, ORGLA01G0377200, ORGLA03G0063700, ORGLA06G0247800, ORGLA03G0027300, ORGLA05G0110300, EPlOGLG00000036949, EPlOGLG00000001821, ORGLA01G0382200, ORGLA04G0187900,
ORGLA01G0308300, EPlOGLG00000027062, ORGLA06G0052300, ORGLA04G0119100, ORGLA03G0046900, EPlOGLG00000041030, ORGLA05G0207000, ORGLA05G0151600, ORGLA01G0287500, EPlOGLG00000041013, ORGLA11G0057200, ORGLA08G0225500, ORGLA07G0182200, ORGLA03G0121200, EPlOGLG00000017941, ORGLA03G0338100, ORGLA07G0127700, ORGLA03G0317300, ORGLA04G0112700, ORGLA03G0136900, ORGLA01G0296900, ORGLA05G0036500, ORGLA02G0120900, ORGLA12G0061800, EPlOGLG00000033765,
ORGLA04G0134800, ORGLA03G0055100, ORGLA03G0169900, ORGLA11G0009700, EPlOGLG00000007236, ORGLA05G0129400, ORGLA12G0148100, ORGLA02G0234000, ORGLA05G0209600, EPlOGLG00000008247, ORGLA12G0173700, EPlOGLG00000019871, EPlOGLG00000041028, ORGLA03G0134900, ORGLA10G0026000, ORGLA12G0041600, ORGLA04G0249600, ORGLA12G0116300, ORGLA03G0076000, ORGLA02G0331200, ORGLA06G0276200, ORGLA11G0107800, ORGLA04G0144300, ORGLA07G0110700, EPlOGLG00000001511,
ORGLA07G0073500, EPlOGLG00000040943, ORGLA05G0050700, ORGLA06G0212800, ORGLA10G0139000, ORGLA03G0063800, ORGLA05G0048500, ORGLA11G0052200, ORGLA01G0261900, ORGLA04G0131000, ORGLA08G0130700, ORGLA03G0246700, ORGLA07G0196200, ORGLA04G0121300, EPlOGLG00000019239, ORGLA02G0141000, ORGLA02G0218300, ORGLA07G0046000, PFP-ALPHA, ORGLA04G0167700, ORGLA01G0308600, EPlOGLG00000029913, EPlOGLG00000018485, ORGLA04G0234400, ORGLA03G0077400,
ORGLA02G0266600, EPlOGLG00000030584, ORGLA03G0215900, ORGLA12G0133800, ORGLA06G0151800, ORGLA02G0156300, ORGLA01G0278500, ORGLA07G0031700, ORGLA07G0209900, ORGLA07G0199800, EPlOGLG00000019385, ORGLA04G0262400, ORGLA03G0370800, ORGLA07G0265800, ORGLA03G0089100, ORGLA04G0089100, ORGLA06G0104400, ORGLA03G0159000, ORGLA09G0063300, ORGLA09G0131300, EPlOGLG00000018643, EPlOGLG00000010665, ORGLA03G0048100, ORGLA07G0110400, ORGLA06G0286700,
ORGLA08G0105200, ORGLA09G0006900, ORGLA10G0004500, ORGLA02G0191700, ORGLA06G0056900, EPlOGLG00000021326, EPlOGLG00000027027, ORGLA12G0154500, EPlOGLG00000011948, ORGLA01G0386000, ORGLA04G0042500, ORGLA02G0070700, ORGLA04G0177700, ORGLA01G0398100, ORGLA05G0226400, EPlOGLG00000016208, ORGLA06G0055600, ORGLA01G0250400, ORGLA01G0253200, ORGLA10G0102700, ORGLA09G0041700, ORGLA01G0201200, ORGLA07G0161700, ORGLA10G0124600, ORGLA01G0280600,
ORGLA01G0081500, EPlOGLG00000004082, ORGLA03G0159500, EPlOGLG00000003093, ORGLA07G0213400, ORGLA04G0158000, ORGLA03G0048500, ORGLA02G0360200, ORGLA09G0132700, EPlOGLG00000024067, ORGLA02G0222900, ORGLA06G0152500, ORGLA02G0277200, ORGLA03G0105600, ORGLA03G0232200, ORGLA02G0309100, ORGLA03G0042000, EPlOGLG00000007492, EPlOGLG00000001627, ORGLA02G0248800, EPlOGLG00000014222, ORGLA12G0032300, EPlOGLG00000008096, ORGLA11G0006300, ORGLA01G0188200,
ORGLA08G0140700, EPlOGLG00000030291, ORGLA04G0219800, ORGLA10G0000300, ORGLA04G0099900, ORGLA02G0302400, EPlOGLG00000018252, ORGLA02G0184700, ORGLA04G0071500, ORGLA11G0051900, ORGLA10G0126300, EPlOGLG00000019954, ORGLA10G0112600, ORGLA10G0139700, ORGLA12G0150700, ORGLA02G0315800, EPlOGLG00000029513, ORGLA04G0219300, EPlOGLG00000017177, ORGLA07G0029800, ORGLA02G0153600, ORGLA03G0341400, ORGLA06G0041700, ORGLA03G0316000, ORGLA05G0220700,
ORGLA07G0155300, ORGLA05G0013700, ORGLA06G0232000, ORGLA12G0197500, ORGLA01G0274300, ORGLA06G0095000, ORGLA11G0073400, ORGLA11G0151500, EPlOGLG00000011276, ORGLA08G0232100, ORGLA07G0151600, ORGLA01G0322000, EPlOGLG00000025316, ORGLA11G0146700, ORGLA02G0104200, EPlOGLG00000012977, ORGLA12G0170800, ORGLA03G0225500, ORGLA02G0179900, ORGLA03G0361200, ORGLA07G0123500, ORGLA05G0183700, ORGLA01G0279200, ORGLA04G0206000, ORGLA08G0148400,
ORGLA03G0023400, ORGLA07G0229500, ORGLA01G0196800, ORGLA09G0144800, ORGLA04G0117600, ORGLA05G0216700, ORGLA03G0234600, ORGLA05G0162000, ORGLA06G0034400, ORGLA08G0073800, ORGLA01G0381300, EPlOGLG00000009242, ORGLA02G0052000, EPlOGLG00000025440, ORGLA03G0087900, EPlOGLG00000023218, ORGLA01G0194300, ORGLA06G0043100, ORGLA07G0011900, ORGLA02G0335700, ORGLA01G0357000, ORGLA08G0189700, ORGLA12G0120300, ORGLA03G0134000, EPlOGLG00000038414,
ORGLA02G0264400, EPlOGLG00000020058, ORGLA03G0343700, ORGLA04G0077800, ORGLA10G0146400, ORGLA10G0138300, ORGLA05G0015100, ORGLA04G0160400, ORGLA05G0037100, ORGLA12G0201200, ORGLA09G0021300, EPlOGLG00000020231, EPlOGLG00000012031, ORGLA01G0171400, ORGLA01G0097100, ORGLA05G0146600, ORGLA01G0348300, ORGLA02G0220800, EPlOGLG00000016677, ORGLA06G0231500, ORGLA04G0090000, ORGLA05G0165800, ORGLA01G0254900, ORGLA01G0338300, EPlOGLG00000017262,
ORGLA03G0297000, ORGLA07G0016300, ORGLA09G0087900, ORGLA04G0005200, ORGLA01G0142300, EPlOGLG00000013369, ORGLA05G0187800, EPlOGLG00000019412, ORGLA06G0210500, ORGLA03G0085100, ORGLA03G0417400, ORGLA02G0076900, ORGLA08G0164700, EPlOGLG00000025152, EPlOGLG00000031430, ORGLA01G0371100, ORGLA06G0230200, ORGLA03G0380000, ORGLA07G0015100, EPlOGLG00000033566, EPlOGLG00000013610, ORGLA01G0004800, ORGLA03G0361000, ORGLA01G0372600, ORGLA01G0316600,
ORGLA01G0124500, ORGLA04G0147600, ORGLA05G0053400, EPlOGLG00000015990, ORGLA03G0041100, ORGLA01G0234300, ORGLA03G0230600, ORGLA10G0098100, ORGLA03G0354400, ORGLA08G0077900, ORGLA12G0060200, ORGLA02G0065600, ORGLA04G0100600, ORGLA10G0088000, ORGLA07G0231300, ORGLA06G0032700, ORGLA08G0132300, ORGLA02G0212800, ORGLA01G0179700, ORGLA06G0016200, ORGLA02G0228600, ORGLA08G0063900, ORGLA05G0109800, ORGLA06G0023400, ORGLA02G0312900,
ORGLA02G0017500, ORGLA08G0154500, ORGLA11G0054000, ORGLA03G0301600, ORGLA10G0030000, EPlOGLG00000036793, ORGLA06G0177800, ORGLA12G0122600, ORGLA07G0091400, ORGLA12G0148000, EPlOGLG00000036645, ORGLA03G0200800, ORGLA08G0179200, ORGLA01G0097200, EPlOGLG00000018528, EPlOGLG00000018815, ORGLA01G0060900, ORGLA10G0107300, ORGLA01G0206800, ORGLA09G0162200, EPlOGLG00000027819, ORGLA06G0220500, ORGLA09G0151900, EPlOGLG00000024253, EPlOGLG00000030051,
ORGLA01G0317400, ORGLA01G0349500, ORGLA08G0137300, EPlOGLG00000018030, ORGLA01G0317500, ORGLA05G0185600, ORGLA07G0019900, ORGLA05G0215800, ORGLA05G0164600, ORGLA02G0077500, ORGLA03G0256700, ORGLA03G0098500, ORGLA01G0148800, ORGLA04G0110600, EPlOGLG00000024468, ORGLA01G0324900, ORGLA03G0131300, ORGLA02G0337300, ORGLA01G0051700, ORGLA10G0135600, ORGLA05G0014000, ORGLA01G0230800, EPlOGLG00000006324, ORGLA04G0108800, ORGLA01G0234500,
ORGLA11G0116600, ORGLA01G0053800, ORGLA02G0235200, ORGLA12G0202200, ORGLA06G0075000, ORGLA09G0106200, ORGLA02G0277400, ORGLA02G0333800, ORGLA06G0202000, ORGLA12G0040400, ORGLA01G0253500, ORGLA07G0113600, EPlOGLG00000020039, EPlOGLG00000002278, ORGLA06G0083200, ORGLA05G0092400, ORGLA10G0124100, ORGLA01G0004100, ORGLA03G0414300, ORGLA03G0260300, ORGLA02G0256200, ORGLA02G0317700, ORGLA12G0139800, EPlOGLG00000007525, ORGLA09G0142800,
EPlOGLG00000030441, EPlOGLG00000004225, EPlOGLG00000024208, ORGLA12G0117000, ORGLA08G0227400, ORGLA03G0277800, ORGLA08G0212400, ORGLA02G0020100, ORGLA03G0320500, ORGLA08G0011200, ORGLA12G0040700, ORGLA03G0138400, ORGLA03G0073200, ORGLA01G0316900, EPlOGLG00000038542, ORGLA02G0061400, EPlOGLG00000007757, ORGLA08G0191600, ORGLA07G0074800, ORGLA05G0096400, ORGLA02G0252700, ORGLA06G0012100, ORGLA04G0045500, ORGLA11G0179800, EPlOGLG00000005643,
ORGLA04G0115100, ORGLA05G0060500, EPlOGLG00000002088, EPlOGLG00000003090, ORGLA02G0110300, ORGLA05G0048600, ORGLA02G0244400, ORGLA03G0156500, ORGLA01G0209000, ORGLA01G0380000, ORGLA01G0297600, ORGLA03G0111900, ORGLA02G0032900, ORGLA03G0361300, ORGLA02G0312300, ORGLA08G0159000, ORGLA05G0235000, ORGLA01G0294800, ORGLA02G0290200, ORGLA11G0130000, ORGLA06G0205200, ORGLA10G0128000, ORGLA04G0033600, EPlOGLG00000028650, ORGLA12G0077700,
EPlOGLG00000006727, ORGLA06G0223000, ORGLA07G0027800, ORGLA02G0289200, EPlOGLG00000010735, ORGLA05G0218300, ORGLA02G0319900, EPlOGLG00000015686, ORGLA08G0027200, ORGLA06G0039700, ORGLA06G0035700, ORGLA02G0072200, ORGLA05G0237500, EPlOGLG00000029675, ORGLA04G0259900, ORGLA03G0100400, ORGLA08G0116700, ORGLA08G0040300, ORGLA04G0205400, ORGLA06G0229000, ORGLA02G0132700, ORGLA08G0020200, ORGLA12G0184200, ORGLA10G0113500, ORGLA04G0115300,
EPlOGLG00000031484, ORGLA08G0187100, EPlOGLG00000008960, ORGLA01G0259300, EPlOGLG00000040063, ORGLA01G0325900, EPlOGLG00000016424, ORGLA11G0019200, ORGLA04G0173400, EPlOGLG00000024019, ORGLA12G0034300, ORGLA12G0000300, ORGLA07G0260600, ORGLA01G0300300, EPlOGLG00000003103, ORGLA01G0270600, EPlOGLG00000040179, ORGLA04G0232500, ORGLA04G0254600, ORGLA03G0228300, ORGLA07G0245500, EPlOGLG00000031350, ORGLA07G0196100, ORGLA07G0132500, ORGLA07G0033200,
ORGLA03G0004700, ORGLA04G0265200, ORGLA08G0000500, ORGLA03G0186100, ORGLA01G0353200, ORGLA03G0189300, ORGLA01G0181900, ORGLA06G0243700, ORGLA04G0165700, ORGLA04G0172800, ORGLA01G0043600, ORGLA11G0146400, EPlOGLG00000027732, ORGLA12G0068300, ORGLA01G0027500, ORGLA03G0139800, EPlOGLG00000011414, EPlOGLG00000024140, ORGLA02G0005300, ORGLA10G0137400, EPlOGLG00000003160, ORGLA01G0040500, ORGLA01G0096300, ORGLA05G0219000, ORGLA03G0090300,
ORGLA01G0229000, ORGLA07G0033000, EPlOGLG00000041063, ORGLA03G0324400, ORGLA02G0196000, ORGLA06G0236100, ORGLA02G0278400, ORGLA04G0174400, ORGLA07G0041400, ORGLA02G0257600, EPlOGLG00000007463, ORGLA02G0169300, ORGLA05G0074200, ORGLA10G0132500, EPlOGLG00000018312, ORGLA04G0190900, ORGLA08G0027500, ORGLA07G0038200, ORGLA08G0144700, ORGLA05G0224200, ORGLA01G0316300, ORGLA01G0313400, EPlOGLG00000018475, ORGLA09G0184300, ORGLA04G0169300,
ORGLA05G0128200, ORGLA02G0182400, EPlOGLG00000002636, ORGLA01G0273500, ORGLA07G0012200, EPlOGLG00000003108, ORGLA02G0202400, ORGLA05G0202800, EPlOGLG00000032105, ORGLA07G0250300, ORGLA01G0227100, EPlOGLG00000001387, ORGLA01G0399400, ORGLA11G0035000, ORGLA05G0004700, ORGLA09G0097200, ORGLA12G0147700, ORGLA01G0378700, ORGLA03G0133800, EPlOGLG00000037588, ORGLA02G0094300, ORGLA03G0069800, ORGLA07G0123000, ORGLA03G0162500, ORGLA05G0162600,
ORGLA01G0340000, ORGLA01G0023400, ORGLA11G0055900, ORGLA02G0262500, ORGLA04G0166300, ORGLA05G0006400, ORGLA01G0363700, ORGLA04G0006300, ORGLA01G0164000, ORGLA08G0070500, ORGLA06G0142600, ORGLA06G0167700, ORGLA01G0247100, ORGLA03G0111200, ORGLA03G0150800, ORGLA03G0305000, ORGLA03G0123200, ORGLA12G0166400, ORGLA03G0208500, ORGLA01G0295300, ORGLA09G0128900, ORGLA11G0158900, EPlOGLG00000018459, ORGLA08G0026900, ORGLA01G0302700,
ORGLA02G0076600, ORGLA03G0100300, EPlOGLG00000011944, ORGLA05G0064500, ORGLA09G0125000, ORGLA01G0233200, ORGLA01G0074200, EPlOGLG00000025741, ORGLA06G0055400, ORGLA01G0275500, ORGLA07G0101300, ORGLA11G0209600, EPlOGLG00000031412, EPlOGLG00000029293, ORGLA07G0131200, ORGLA03G0160100, EPlOGLG00000005766, ORGLA02G0329800, ORGLA12G0031000, ORGLA01G0069600, EPlOGLG00000026342, ORGLA12G0001500, ORGLA10G0150300, ORGLA08G0139200, ORGLA03G0148100,
ORGLA10G0134400, ORGLA07G0176000, EPlOGLG00000029517, ORGLA04G0035500, ORGLA01G0304000, EPlOGLG00000019846, ORGLA08G0007700, ORGLA11G0039400, ORGLA02G0274500, ORGLA03G0099700, ORGLA01G0106100, EPlOGLG00000013234, EPlOGLG00000016163, ORGLA03G0115300, ORGLA06G0195500, ORGLA06G0052100, EPlOGLG00000012260, ORGLA08G0030500, ORGLA02G0049300, ORGLA05G0027800, ORGLA01G0354500, ORGLA02G0027300, ORGLA02G0220600, ORGLA12G0161300, ORGLA03G0031400,
ORGLA03G0241900, EPlOGLG00000020053, ORGLA10G0114300, ORGLA04G0192800, ORGLA09G0119900, ORGLA02G0233400, ORGLA01G0304500, EPlOGLG00000034874, EPlOGLG00000014362, ORGLA06G0166300, ORGLA03G0373600, ORGLA01G0341100, ORGLA09G0076300, ORGLA06G0074600, ORGLA11G0105500, ORGLA01G0188400, ORGLA05G0036800, EPlOGLG00000026718, ORGLA03G0008000, ORGLA05G0167900, ORGLA10G0021500, ORGLA01G0363500, EPlOGLG00000020957, ORGLA01G0055300, ORGLA03G0151900,
ORGLA03G0290200, ORGLA05G0246000, ORGLA05G0041800, ORGLA05G0235900, ORGLA12G0047600, ORGLA04G0210200, ORGLA04G0226000, ORGLA02G0320000, ORGLA05G0161900, ORGLA04G0040200, ORGLA04G0102300, EPlOGLG00000026367, ORGLA03G0229200, EPlOGLG00000035063, ORGLA04G0251300, ORGLA01G0051100, EPlOGLG00000036708, ORGLA06G0139400, ORGLA06G0172700, ORGLA08G0157300, ORGLA03G0158000, ORGLA10G0072700, ORGLA06G0093500, ORGLA04G0048800, ORGLA08G0100700,
ORGLA12G0074500, ORGLA01G0286700, ORGLA06G0019400, ORGLA07G0237700, ORGLA08G0024000, ORGLA05G0198500, ORGLA02G0320200, ORGLA01G0046100, ORGLA12G0037700, ORGLA08G0189300, ORGLA01G0262100, ORGLA08G0219900, ORGLA07G0236900, ORGLA05G0142000, ORGLA03G0334100, EPlOGLG00000035463, EPlOGLG00000032203, ORGLA05G0131000, ORGLA01G0322300, EPlOGLG00000018443, ORGLA05G0179900, ORGLA07G0166200, EPlOGLG00000023988, ORGLA04G0054200, ORGLA11G0164800,
EPlOGLG00000002272, ORGLA03G0353900, ORGLA02G0017000, EPlOGLG00000033951, ORGLA04G0257500, EPlOGLG00000019985, ORGLA07G0140500, ORGLA02G0251000, ORGLA05G0094400, ORGLA12G0000800, EPlOGLG00000026818, ORGLA03G0085200, ORGLA01G0029200, ORGLA04G0145800, ORGLA01G0367000, ORGLA11G0136300, ORGLA04G0216700, ORGLA06G0040600, ORGLA08G0019700, ORGLA02G0176200, ORGLA06G0278000, ORGLA01G0383400, ORGLA03G0038300, EPlOGLG00000031583, EPlOGLG00000025215,
ORGLA07G0258300, ORGLA05G0001300, ORGLA04G0124800, eif(iso)4g, ORGLA10G0113400, ORGLA03G0210700, ORGLA05G0225100, ORGLA11G0150600, ORGLA01G0034200, ORGLA08G0070200, ORGLA05G0154500, ORGLA02G0042300, ORGLA04G0029100, ORGLA03G0070800, ORGLA01G0327900, ORGLA02G0291600, EPlOGLG00000024447, ORGLA06G0255200, ORGLA03G0277200, ORGLA03G0140100, EPlOGLG00000018848, ORGLA02G0051300, ORGLA07G0053800, ORGLA02G0065500, ORGLA03G0337300,
ORGLA03G0388300, ORGLA02G0197000, ORGLA08G0044500, ORGLA01G0379000, ORGLA04G0140800, EPlOGLG00000026814, EPlOGLG00000034768, ORGLA04G0213500, ORGLA03G0138300, EPlOGLG00000029227, EPlOGLG00000020289, ORGLA06G0265600, ORGLA03G0165000, ORGLA07G0162300, EPlOGLG00000025604, EPlOGLG00000029960, ORGLA11G0022800, ORGLA06G0032400, ORGLA01G0166900, ORGLA01G0003800, EPlOGLG00000039434, EPlOGLG00000014847, EPlOGLG00000007880, ORGLA05G0099400, ORGLA01G0096500,
ORGLA06G0047300, EPlOGLG00000035250, ORGLA03G0062700, ORGLA02G0205100, ORGLA05G0055200, ORGLA05G0061600, EPlOGLG00000036149, ORGLA04G0222200, ORGLA03G0022000, ORGLA02G0013200, ORGLA03G0176300, EPlOGLG00000035056, ORGLA02G0248900, ORGLA12G0023800, ORGLA12G0125600, EPlOGLG00000020282, ORGLA12G0003500, ORGLA01G0223900, ORGLA01G0244800, ORGLA06G0041500, ORGLA10G0082500, ORGLA12G0012500, ORGLA08G0000400, ORGLA11G0044300, ORGLA04G0121700,
ORGLA08G0076900, ORGLA07G0007300, ORGLA11G0022200, ORGLA01G0207100, ORGLA05G0061500, EPlOGLG00000002351, ORGLA07G0165500, ORGLA05G0170600, ORGLA03G0157200, ORGLA02G0006900, ORGLA07G0041000, ORGLA07G0130600, ORGLA09G0142900, EPlOGLG00000024840, ORGLA09G0173700, ORGLA06G0093900, ORGLA05G0003700, ORGLA04G0131600, EPlOGLG00000019891, EPlOGLG00000030818, EPlOGLG00000019868, EPlOGLG00000033449, ORGLA06G0071000, EPlOGLG00000038489, ORGLA02G0243100,
ORGLA01G0042500, ORGLA03G0088500, ORGLA06G0193100, EPlOGLG00000026821, ORGLA01G0090300, EPlOGLG00000025721, ORGLA09G0098900, ORGLA07G0164100, EPlOGLG00000017168, ORGLA02G0089300, ORGLA01G0320700, EPlOGLG00000001505, ORGLA02G0072700, ORGLA07G0213800, ORGLA01G0054400, EPlOGLG00000032814, ORGLA03G0384600, EPlOGLG00000010300, ORGLA07G0100300, ORGLA01G0109900, ORGLA04G0152200, ORGLA03G0068800, ORGLA03G0157900, ORGLA06G0011400, ORGLA11G0168900
